A KEGG organism pathway
Organism: Tremella mesenterica (Eukaryotes > Fungi > Basidiomycetes > Tremellomycetes)
Derived from the reference map by orthology, which does not show that the pathway is active here.

## Genes
  TREMEDRAFT_39321: hypothetical protein [K03657; EC 5.6.2.4]
  TREMEDRAFT_30658: ring box protein 1 [K03868; EC 2.3.2.32]
  TREMEDRAFT_24724: hypothetical protein [K10609]
  TREMEDRAFT_71141: hypothetical protein [K10610]
  TREMEDRAFT_33288: hypothetical protein [K10838]
  TREMEDRAFT_68394: hypothetical protein [K10839]
  TREMEDRAFT_40446: hypothetical protein [K03006; EC 2.7.7.6]
  TREMEDRAFT_70991: hypothetical protein [K03010; EC 2.7.7.6]
  TREMEDRAFT_45370: hypothetical protein [K03011]
  TREMEDRAFT_62158: hypothetical protein [K03012]
  TREMEDRAFT_29545: hypothetical protein [K03013]
  TREMEDRAFT_60336: hypothetical protein [K03014]
  TREMEDRAFT_71846: hypothetical protein [K03015]
  TREMEDRAFT_24691: hypothetical protein [K03016]
  TREMEDRAFT_29252: hypothetical protein [K03017]
  TREMEDRAFT_29645: hypothetical protein [K03007]
  TREMEDRAFT_44159: hypothetical protein [K03008]
  TREMEDRAFT_33381: hypothetical protein [K02202; EC 2.7.11.22, 2.7.11.23]
  TREMEDRAFT_35912: hypothetical protein [K10842]
  TREMEDRAFT_25459: hypothetical protein [K06634]
  TREMEDRAFT_68365: hypothetical protein [K10843; EC 5.6.2.4]
  TREMEDRAFT_30972: hypothetical protein [K10844; EC 5.6.2.3]
  TREMEDRAFT_29558: hypothetical protein [K10845]
  TREMEDRAFT_70349: hypothetical protein [K03141]
  TREMEDRAFT_72606: hypothetical protein [K03142]
  TREMEDRAFT_62112: hypothetical protein [K03143]
  TREMEDRAFT_33390: hypothetical protein [K03144]
  TREMEDRAFT_43101: hypothetical protein [K10846]
  TREMEDRAFT_63667: hypothetical protein [K10847]
  TREMEDRAFT_67478: hypothetical protein [K07466]
  TREMEDRAFT_18062: hypothetical protein [K10739]
  TREMEDRAFT_62334: hypothetical protein [K10740]
  TREMEDRAFT_62855: hypothetical protein [K10848; EC 3.1.-.-]
  TREMEDRAFT_23521: hypothetical protein [K10849]
  TREMEDRAFT_69477: hypothetical protein [K02327; EC 2.7.7.7]
  TREMEDRAFT_68559: hypothetical protein [K02328]
  TREMEDRAFT_59259: hypothetical protein [K03504]
  TREMEDRAFT_62821: hypothetical protein [K03505]
  TREMEDRAFT_33168: hypothetical protein [K02324; EC 2.7.7.7]
  TREMEDRAFT_45435: hypothetical protein [K02325; EC 2.7.7.7]
  TREMEDRAFT_24290: hypothetical protein [K02326; EC 2.7.7.7]
  TREMEDRAFT_38959: hypothetical protein [K04802]
  TREMEDRAFT_32699: hypothetical protein [K10754]
  TREMEDRAFT_44679: hypothetical protein [K10755]
  TREMEDRAFT_74703: hypothetical protein [K10755]
  TREMEDRAFT_30209: hypothetical protein [K10756]
  TREMEDRAFT_69661: hypothetical protein [K10756]
  TREMEDRAFT_25666: hypothetical protein [K10747; EC 6.5.1.1, 6.5.1.6, 6.5.1.7]

This pathway is Nucleotide excision repair - Tremella mesenterica.
KEGG pathway tms03420
Class: Genetic Information Processing > Replication and repair

Nucleotide excision repair (NER) is a mechanism to recognize and repair bulky DNA damage caused by compounds, environmental carcinogens, and exposure to UV-light. In humans hereditary defects in the NER pathway are linked to at least three diseases: xeroderma pigmentosum (XP), Cockayne syndrome (CS), and trichothiodystrophy (TTD). The repair of damaged DNA involves at least 30 polypeptides within two different sub-pathways of NER known as transcription-coupled repair (TCR-NER) and global genome repair (GGR-NER). TCR refers to the expedited repair of lesions located in the actively transcribed strand of genes by RNA polymerase II (RNAP II). In GGR-NER the first step of damage recognition involves XPC-hHR23B complex together with XPE complex (in prokaryotes, uvrAB complex). The following steps of GGR-NER and TCR-NER are similar.
